Pyridoxine 5'-phosphate biosynthesis in Pedosphaera parvula Ellin514

Class: Cofactor biosynthesis. Proteins placed by automatic annotation (unreviewed entries).

Sub-pathway: pyridoxine 5'-phosphate from D-erythrose 4-phosphate
Step 5 of 5: pyridoxine 5'-phosphate synthase (EC 2.6.99.2). Genes: pdxJ (Cflav_PD1288, B9XP98)
  3-amino-2-oxopropyl phosphate + 1-deoxy-D-xylulose 5-phosphate = pyridoxine 5'-phosphate + phosphate + 2 H2O + H(+) [RHEA:15265]
